Organism: Coraliomargarita akajimensis DSM 45221, genome GCF_000025905.1 (Verrucomicrobiota); 13 of 16 orthologous groups of one pathway present.

- GltA, Citrate synthase (COG0372; EC 2.3.3.16): CAKA_RS11730 (WP_013044101.1, 430 aa)
  oxaloacetate + acetyl-CoA + H2O = citrate + CoA + H(+)
- AcnB, Aconitase B (COG1049; EC 4.2.1.3): CAKA_RS00245 (WP_013041804.1, 922 aa)
  citrate = D-threo-isocitrate
- IcdM, Isocitrate dehydrogenase (COG2838; EC 1.1.1.42): CAKA_RS12545 (WP_013044264.1, 740 aa)
  D-threo-isocitrate + NADP(+) = 2-oxoglutarate + CO2 + NADPH
- LeuB, Isocitrate dehydrogenase (COG0473; EC 1.1.1.42): CAKA_RS00885 (WP_013041940.1, 366 aa)
  D-threo-isocitrate + NADP(+) = 2-oxoglutarate + CO2 + NADPH
- SucA, 2-oxoglutarate dehydrogenase complex, dehydrogenase (E1) component (COG0567; EC 1.2.4.2): CAKA_RS05300 (WP_013042834.1, 913 aa)
  N(6)-[(R)-lipoyl]-L-lysyl-[protein] + 2-oxoglutarate + H(+) = N(6)-[(R)-S(8)-succinyldihydrolipoyl]-L-lysyl-[protein] + CO2
- SucD, Succinyl-CoA synthetase, alpha subunit (COG0074; EC 6.2.1.5): CAKA_RS03575 (WP_013042484.1, 294 aa)
  succinate + ATP + CoA = succinyl-CoA + ADP + phosphate
- SucC, Succinyl-CoA synthetase, beta subunit (COG0045; EC 6.2.1.5): CAKA_RS03570 (WP_013042483.1, 398 aa)
  succinate + ATP + CoA = succinyl-CoA + ADP + phosphate
- SdhA, Succinate dehydrogenase, flavoprotein subunit (COG1053; EC 1.3.5.1): CAKA_RS08615 (WP_013043480.1, 647 aa)
  a quinone + succinate = fumarate + a quinol
- SdhB/FrdB, Succinate dehydrogenase, Fe-S protein subunit (COG0479; EC 1.3.5.1): CAKA_RS08610 (WP_041745840.1, 253 aa)
  a quinone + succinate = fumarate + a quinol
- TtdA, Fumarate hydratase class I, N-terminal domain (COG1951; EC 4.2.1.2): CAKA_RS05835 (WP_013042937.1, 562 aa)
  (S)-malate = fumarate + H2O
- FumA, Fumarate hydratase class I, C-terminal domain (COG1838; EC 4.2.1.2): CAKA_RS05835 (WP_013042937.1, 562 aa)
  (S)-malate = fumarate + H2O
- Mdh, Malate dehydrogenase (COG0039; EC 1.1.1.37): CAKA_RS13945 (WP_013044539.1, 327 aa)
  (S)-malate + NAD(+) = oxaloacetate + NADH + H(+)
- AllD, Malate dehydrogenase (COG2055; EC 1.1.1.37): CAKA_RS14220 (WP_013044593.1, 363 aa)
  (S)-malate + NAD(+) = oxaloacetate + NADH + H(+)
Not found in this genome: AcnA (COG1048), Icd (COG0538), FumC (COG0114)

Pathway or system: TCA cycle.
